A KEGG organism pathway
Organism: Patiria miniata (bat star) (Eukaryotes > Animals > other Deuterostomes > Echinoderms)
Genes are placed on KEGG's reference pathway by orthology. The organism may not use every step.
Only part of this genome's gene assignments is listed here.

## Reaction sequence 1 (genes listed for only part of it)
(1) Ethanolamine => Ethanolamine phosphate. ATP + Ethanolamine <=> ADP + Ethanolamine phosphate (R01468, EC 2.7.1.82). Catalysed by choline/ethanolamine kinase: 119725759.
(2) Ethanolamine phosphate => CDP-ethanolamine. CTP + Ethanolamine phosphate <=> Diphosphate + CDP-ethanolamine (R02038, EC 2.7.7.14). Catalysed by ethanolamine-phosphate cytidylyltransferase: pcyt2 (119734745).
(3) CDP-ethanolamine => Phosphatidylethanolamine. Reaction R02057.

## Reaction sequence 2 (genes listed for only part of it)
(1) Choline => Choline phosphate. ATP + Choline <=> ADP + Choline phosphate (R01021, EC 2.7.1.32). Catalysed by choline/ethanolamine kinase: 119725759.
(2) Choline phosphate => CDP-choline. CTP + Choline phosphate <=> Diphosphate + CDP-choline (R01890, EC 2.7.7.15). Catalysed by choline-phosphate cytidylyltransferase: 119723856.
(3) CDP-choline => Phosphatidylcholine. Reaction R01321.

## Further reactions
* Phosphatidylcholine => Phosphatidate. Phosphatidylcholine + H2O <=> Phosphatidate + Choline (R01310, EC 3.1.4.4). Catalysed by phospholipase D3/4: pld3 (119720381).
* Phosphatidate => 1,2-Diacyl-sn-glycerol. Phosphatidate + H2O <=> 1,2-Diacyl-sn-glycerol + Orthophosphate (R02239, EC 3.1.3.4). Catalysed by phospholipid phosphatase: 119730398; phosphatidate phosphatase LPIN: 119724495.
* 1-Acyl-sn-glycero-3-phosphocholine => sn-Glycero-3-phosphocholine. 1-Acyl-sn-glycero-3-phosphocholine + H2O <=> sn-Glycero-3-phosphocholine + Fatty acid (R02746, EC 3.1.1.5). Catalysed by lysophospholipase III: 119738596; lysophospholipid hydrolase: 119734389.
* Glycerone phosphate => Acylglycerone phosphate. Acyl-CoA + Glycerone phosphate <=> CoA + Acylglycerone phosphate (R01013, EC 2.3.1.42). Catalysed by glyceronephosphate O-acyltransferase: gnpat (119720709).
* 1-Acyl-sn-glycerol 3-phosphate => Phosphatidate. Phosphatidate + CoA <=> 1-Acyl-sn-glycerol 3-phosphate + Acyl-CoA (R02241, EC 2.3.1.51). Catalysed by lysocardiolipin and lysophospholipid acyltransferase: 119740728; lysophosphatidic acid acyltransferase / lysophosphatidylinositol acyltransferase: 119745647.
* 2-Acyl-sn-glycero-3-phosphocholine => sn-Glycero-3-phosphocholine. 2-Acyl-sn-glycero-3-phosphocholine + H2O <=> sn-Glycero-3-phosphocholine + Fatty acid (R02747, EC 3.1.1.5). Catalysed by lysophospholipid hydrolase: 119734389.
* Phosphatidylethanolamine => Phosphatidate. Phosphatidylethanolamine + H2O <=> Ethanolamine + Phosphatidate (R02051, EC 3.1.4.4). Catalysed by phospholipase D3/4: pld3.
* Phosphatidylethanolamine => Ethanolamine phosphate + 1,2-Diacyl-sn-glycerol. Phosphatidylethanolamine + H2O <=> 1,2-Diacyl-sn-glycerol + Ethanolamine phosphate (R02052, EC 3.1.4.62). Catalysed by ceramide phosphoethanolamine synthase / phosphatidylethanolamine phospholipase C: samd8 (119731226).
* 1-Acyl-sn-glycero-3-phosphoethanolamine => sn-Glycero-3-phosphoethanolamine. 1-Acyl-sn-glycero-3-phosphoethanolamine + H2O <=> Fatty acid + sn-Glycero-3-phosphoethanolamine (R03416, EC 3.1.1.5). Catalysed by lysophospholipid hydrolase: 119734389.
* 2-Acyl-sn-glycero-3-phosphoethanolamine => sn-Glycero-3-phosphoethanolamine. 2-Acyl-sn-glycero-3-phosphoethanolamine + H2O <=> Fatty acid + sn-Glycero-3-phosphoethanolamine (R03417, EC 3.1.1.5). Catalysed by lysophospholipid hydrolase: 119734389.
* Monolysocardiolipin => Cardiolipin. Acyl-CoA + Monolysocardiolipin <=> CoA + Cardiolipin (R09037, EC 2.3.1.-). Catalysed by lysocardiolipin and lysophospholipid acyltransferase: 119740728.
* 1-Acylglycerophosphoinositol => 1-Phosphatidyl-D-myo-inositol. Acyl-CoA + 1-Acylglycerophosphoinositol <=> CoA + 1-Phosphatidyl-D-myo-inositol (R09034, EC 2.3.1.-). Catalysed by lysocardiolipin and lysophospholipid acyltransferase: 119740728; lysophosphatidic acid acyltransferase / lysophosphatidylinositol acyltransferase: 119745647.
* 1-Acyl-sn-glycero-3-phosphoglycerol => Phosphatidylglycerol. Acyl-CoA + 1-Acyl-sn-glycero-3-phosphoglycerol <=> CoA + Phosphatidylglycerol (R09036, EC 2.3.1.-). Catalysed by lysocardiolipin and lysophospholipid acyltransferase: 119740728.

The pathway described above: Glycerophospholipid metabolism - Patiria miniata (bat star)
KEGG pathway pmin00564
Class: Metabolism > Lipid metabolism

## Modules complete in this genome
* Phosphatidylethanolamine (PE) biosynthesis, ethanolamine => PE (M00092)
